Organism: Capitella teleta. Proteins placed by automatic annotation (unreviewed entries).

Sub-pathway: (S)-lactate from pyruvate
Step 1 of 1: L-lactate dehydrogenase (EC 1.1.1.27). Genes: CapteG134102 (R7VFV1)
  (S)-lactate + NAD(+) = pyruvate + NADH + H(+) [RHEA:23444]

Pathway: pyruvate fermentation to lactate (fermentation) in Capitella teleta.
